One subsystem of Gut microbiome atlas model msp_0346, a genome-scale metabolic model of Lachnoclostridium sp. SNUG30386 / [Clostridium] sp. CAG:43 (metagenomic species pangenome msp_0346): 3 reactions.
The model file names no subsystems; reactions are grouped by the subsystem or pathway that their identifiers have in BiGG, VMH, KEGG or MetaCyc, so a group may be only a fragment of its pathway.

reaction | equation | compartment | EC | gene rule | PMID
D-threo-2,4-diaminopentanoate:NADP+ oxidoreductase(phosphorylating) | H2O + NADP + 2,4-Diaminopentanoate <=> NADPH + NH3 + H+ + 2-Amino-4-oxopentanoate | cytosol | 1.2.1.12, 1.4.1.12 | - | -
D-Ornithine:2-oxoglutarate aminotransferase | D-Ornithine + 2-Oxo acid <=> H+ + 2-Oxo-5-aminovalerate + D-Amino acid | cytosol | 2.6.1.21 | - | -
D-Arginine:2-oxoglutarate aminotransferase | D-Arginine + 2-Oxo acid <=> H+ + 2-Oxo-5-guanidinopentanoate + D-Amino acid | cytosol | 2.6.1.21 | - | -

Subsystem: D-Arginine and D-ornithine metabolism